CALHM3: predicted functional interactions
Reactome functional interaction network. Organism: Homo sapiens.

- CALHM3 has a predicted functional interaction (classifier score) with CALHM2 (0.93).